Thiamine metabolism - Massilia varians
KEGG pathway mvar00730
Organism: Massilia varians (Prokaryotes > Bacteria > Betaproteobacteria > Massilia)
The steps and any description are KEGG's general ones. This genome's genes are matched to them by orthology.
Class: Metabolism > Metabolism of cofactors and vitamins

Thiamine biosynthesis, prokaryotes, AIR (+ DXP/tyrosine) => TMP/TPP (module M00127, partly present):
(1) Sulfur-carrier protein => Adenylyl-[sulfur-carrier protein]. Reaction R07459. No gene is listed for this step.
(2) Adenylyl-[sulfur-carrier protein] => Thiocarboxy-[sulfur-carrier protein]. Reaction R07461. No gene is listed for this step.
(3) New starting compound: L-Tyrosine => Iminoglycine. Reaction R10246. No gene is listed for this step.
(4) 1-Deoxy-D-xylulose 5-phosphate + Iminoglycine + Thiocarboxy-[sulfur-carrier protein] => 2-[(2R,5Z)-2-Carboxy-4-methylthiazol-5(2H)-ylidene]ethyl phosphate. 1-Deoxy-D-xylulose 5-phosphate + Iminoglycine + Thiocarboxy-[sulfur-carrier protein] <=> 2-[(2R,5Z)-2-Carboxy-4-methylthiazol-5(2H)-ylidene]ethyl phosphate + Sulfur-carrier protein + 2 H2O (R10247, EC 2.8.1.10). Catalysed by thiazole synthase: thiG (MasN3_11030).
(5) 2-[(2R,5Z)-2-Carboxy-4-methylthiazol-5(2H)-ylidene]ethyl phosphate => 2-(2-Carboxy-4-methylthiazol-5-yl)ethyl phosphate. Reaction R09977. No gene is listed for this step.
(6) New starting compound: Aminoimidazole ribotide => 4-Amino-2-methyl-5-(phosphooxymethyl)pyrimidine. Aminoimidazole ribotide + S-Adenosyl-L-methionine <=> 4-Amino-2-methyl-5-(phosphooxymethyl)pyrimidine + 5'-Deoxyadenosine + L-Methionine + Formate + CO (R03472, EC 4.1.99.17). Catalysed by phosphomethylpyrimidine synthase: thiC (MasN3_11010).
(7) 4-Amino-2-methyl-5-(phosphooxymethyl)pyrimidine => 4-Amino-5-hydroxymethyl-2-methylpyrimidine diphosphate. ATP + 4-Amino-2-methyl-5-(phosphooxymethyl)pyrimidine <=> ADP + 4-Amino-5-hydroxymethyl-2-methylpyrimidine diphosphate (R04509, EC 2.7.4.7). Catalysed by hydroxymethylpyrimidine/phosphomethylpyrimidine kinase: thiD (MasN3_11040), MasN3_45030.
(8) 4-Amino-5-hydroxymethyl-2-methylpyrimidine diphosphate + 2-(2-Carboxy-4-methylthiazol-5-yl)ethyl phosphate => Thiamin monophosphate. 4-Amino-5-hydroxymethyl-2-methylpyrimidine diphosphate + 2-(2-Carboxy-4-methylthiazol-5-yl)ethyl phosphate <=> Thiamin monophosphate + Diphosphate + CO2 (R10712, EC 2.5.1.3). Catalysed by thiamine-phosphate pyrophosphorylase: thiE (MasN3_11050).
(9) Thiamin monophosphate => Thiamin diphosphate. ATP + Thiamin monophosphate <=> ADP + Thiamin diphosphate (R00617, EC 2.7.4.16). Catalysed by thiamine-monophosphate kinase: thiL (MasN3_46440).

Thiamine salvage pathway, HMP/HET => TMP (module M00899, partly present):
(1) 5-(2-Hydroxyethyl)-4-methylthiazole => 4-Methyl-5-(2-phosphooxyethyl)thiazole. Reaction R04448. No gene is listed for this step.
(2) New starting compound: 4-Amino-5-hydroxymethyl-2-methylpyrimidine => 4-Amino-2-methyl-5-(phosphooxymethyl)pyrimidine. ATP + 4-Amino-5-hydroxymethyl-2-methylpyrimidine <=> ADP + 4-Amino-2-methyl-5-(phosphooxymethyl)pyrimidine (R03471, EC 2.7.1.49). Catalysed by hydroxymethylpyrimidine/phosphomethylpyrimidine kinase: thiD, MasN3_45030.
(3) 4-Amino-2-methyl-5-(phosphooxymethyl)pyrimidine => 4-Amino-5-hydroxymethyl-2-methylpyrimidine diphosphate. Reaction R04509 (thiD, MasN3_45030), as in step 7 of module M00127.
(4) 4-Amino-5-hydroxymethyl-2-methylpyrimidine diphosphate + 4-Methyl-5-(2-phosphooxyethyl)thiazole => Thiamin monophosphate. 4-Amino-5-hydroxymethyl-2-methylpyrimidine diphosphate + 4-Methyl-5-(2-phosphooxyethyl)thiazole <=> Diphosphate + Thiamin monophosphate (R03223, EC 2.5.1.3). Catalysed by thiamine-phosphate pyrophosphorylase: thiE.

Further reactions:
  Thiamin monophosphate => Thiamine. Thiamin monophosphate + H2O <=> Thiamine + Orthophosphate (R02135, EC 3.1.3.1, 3.1.3.100). Catalysed by alkaline phosphatase: MasN3_45380, MasN3_45390; ribosome biogenesis GTPase / thiamine phosphate phosphatase: rsgA (MasN3_18100).
  Thiamin diphosphate => Thiamin monophosphate. Thiamin diphosphate + H2O <=> Thiamin monophosphate + Orthophosphate (R00615, EC 3.6.1.-). Catalysed by ribosome biogenesis GTPase / thiamine phosphate phosphatase: rsgA.
  Thiamin diphosphate => Thiamin triphosphate. Thiamin diphosphate + ADP <=> Thiamin triphosphate + AMP (R11319, EC 2.7.4.3). Catalysed by adenylate kinase: adk (MasN3_16790).
  D-Glyceraldehyde 3-phosphate + Pyruvate => 1-Deoxy-D-xylulose 5-phosphate. Pyruvate + D-Glyceraldehyde 3-phosphate <=> 1-Deoxy-D-xylulose 5-phosphate + CO2 (R05636, EC 2.2.1.7). Catalysed by 1-deoxy-D-xylulose-5-phosphate synthase: dxs (MasN3_11360).
  [Enzyme]-cysteine + L-Cysteine => [Enzyme]-S-sulfanylcysteine. [Enzyme]-cysteine + L-Cysteine <=> [Enzyme]-S-sulfanylcysteine + L-Alanine (R07460, EC 2.8.1.7). Catalysed by cysteine desulfurase: iscS (MasN3_36390).
